One subsystem of Caloranaerobacter_azorensis_H53214_SEED_model (LuisSoares/MMinte), a genome-scale metabolic model of Caloranaerobacter azorensis H53214: 4 reactions and 6 genes.
The model file names no subsystems; reactions are grouped by the subsystem or pathway that their identifiers have in BiGG, VMH, KEGG or MetaCyc, so a group may be only a fragment of its pathway.

- H2O + Taurochenodeoxycholate ⇌ Taurine + Chenodiol in the cytosol_0. chenodeoxycholoyltaurine amidohydrolase (EC 3.5.1.24, 3.5.1.74), encoded by fig|1156417.3.peg.614 or fig|1156417.3.peg.626 or fig|1156417.3.peg.500 or fig|1156417.3.peg.2272 or RefSeq.1156417.3.AZTB01000008.CDS.48089.48805.fwd or fig|1156417.3.peg.1276.
- H2O + Taurocholate ⇌ Taurine + Cholate in the cytosol_0. Taurocholate amidohydrolase (EC 3.5.1.24), encoded by fig|1156417.3.peg.614 or fig|1156417.3.peg.626 or fig|1156417.3.peg.500 or fig|1156417.3.peg.2272 or RefSeq.1156417.3.AZTB01000008.CDS.48089.48805.fwd or fig|1156417.3.peg.1276.
- H2O + Glycocholate ⇌ Glycine + Cholate in the cytosol_0. Glycocholate amidohydrolase (EC 3.5.1.24), encoded by fig|1156417.3.peg.614 or fig|1156417.3.peg.626 or fig|1156417.3.peg.500 or fig|1156417.3.peg.2272 or RefSeq.1156417.3.AZTB01000008.CDS.48089.48805.fwd or fig|1156417.3.peg.1276.
- H2O + Glycochenodeoxycholate ⇌ Glycine + Chenodiol in the cytosol_0. Glycochenodeoxycholate amidohydrolase (EC 3.5.1.24), encoded by fig|1156417.3.peg.614 or fig|1156417.3.peg.626 or fig|1156417.3.peg.500 or fig|1156417.3.peg.2272 or RefSeq.1156417.3.AZTB01000008.CDS.48089.48805.fwd or fig|1156417.3.peg.1276.

Subsystem: Primary bile acid biosynthesis